Organism: Nocardia brasiliensis ATCC 700358. Proteins placed by automatic annotation (unreviewed entries).

Sub-pathway: L-glutamate 5-semialdehyde from L-glutamate
Step 1 of 2: glutamate 5-kinase (EC 2.7.2.11). Genes: proB (O3I_009050, K0EKA1)
  L-glutamate + ATP = L-glutamyl 5-phosphate + ADP [RHEA:14877]
Step 2 of 2: glutamate-5-semialdehyde dehydrogenase (EC 1.2.1.41). Genes: proA (O3I_009245, K0ESN3)
  L-glutamate 5-semialdehyde + phosphate + NADP(+) = L-glutamyl 5-phosphate + NADPH + H(+) [RHEA:19541]

Sub-pathway: L-proline from L-glutamate 5-semialdehyde
Step 1 of 1: pyrroline-5-carboxylate reductase (EC 1.5.1.2). Genes: proC (O3I_038885, K0F7M5)
  L-proline + NADP(+) = (S)-1-pyrroline-5-carboxylate + NADPH + 2 H(+) [RHEA:14109]
  L-proline + NAD(+) = (S)-1-pyrroline-5-carboxylate + NADH + 2 H(+) [RHEA:14105]

Pathway: L-proline biosynthesis (amino-acid biosynthesis) in Nocardia brasiliensis ATCC 700358.
